External stimuli response > temperature > heat response > organellar chaperone (Clp-p/Clp-m)
Glycine max, MapMan bin assignment (PLAZA 5.0)

Identifier: 26.4.2.4
Parent bin: External stimuli response > temperature > heat response

Genes assigned to this bin (5):
- LOC100782242 (chaperone protein ClpB4, mitochondrial)
- LOC100785346 (chaperone protein ClpB3, chloroplastic)
- LOC100795662 (chaperone protein ClpB3, chloroplastic)
- LOC100801296 (chaperone protein ClpB3, chloroplastic)
- LOC100816840 (chaperone protein ClpB3, chloroplastic)
